Organism: Eragrostis curvula
Source: MapMan bin assignment (PLAZA 5.0)

Genes assigned to this bin (2):
- EJB05_50532
- EJB05_48057

MapMan bin: RNA processing > RNA modification > N6-threonylcarbamoylation > KEOPS/EKC threonylcarbamoyl-AMP synthase complex > component PCC1
Identifier: 16.5.2.2.4
Parent bin: RNA processing > RNA modification > N6-threonylcarbamoylation > KEOPS/EKC threonylcarbamoyl-AMP synthase complex
